L-phenylalanine biosynthesis in Bifidobacterium boum

Class: Amino-acid biosynthesis. Proteins placed by automatic annotation (unreviewed entries).

Sub-pathway: phenylpyruvate from prephenate
Step 1 of 1: prephenate dehydratase (EC 4.2.1.51). Genes: BBOU_0567 (A0A086ZPI7)
  prephenate + H(+) = 3-phenylpyruvate + CO2 + H2O [RHEA:21648]
